Organism: Candidatus Rickettsiella isopodorum. Proteins placed by automatic annotation (unreviewed entries).

Sub-pathway: L-ornithine and urea from L-arginine
Step 1 of 1: arginase (EC 3.5.3.1). Genes: A1D18_04320 (A0A1J8NJ35)
  L-arginine + H2O = urea + L-ornithine [RHEA:20569]

Pathway: urea cycle (nitrogen metabolism) in Candidatus Rickettsiella isopodorum.
